Coenzyme F0 biosynthesis in Limimaricola pyoseonensis

Class: Cofactor biosynthesis. Proteins placed by automatic annotation (unreviewed entries).

Member: 5-amino-6-(D-ribitylamino)uracil--L-tyrosine 4-hydroxyphenyl transferase (EC 2.5.1.147); 7,8-didemethyl-8-hydroxy-5-deazariboflavin synthase (EC 4.3.1.32). Genes: SAMN04488567_0250 (A0A1G7KNM6)
  5-amino-6-(D-ribitylamino)uracil + L-tyrosine + S-adenosyl-L-methionine = 5-amino-5-(4-hydroxybenzyl)-6-(D-ribitylimino)-5,6-dihydrouracil + 2-iminoacetate + 5'-deoxyadenosine + L-methionine + H(+) [RHEA:55200]
  5-amino-5-(4-hydroxybenzyl)-6-(D-ribitylimino)-5,6-dihydrouracil + S-adenosyl-L-methionine = 7,8-didemethyl-8-hydroxy-5-deazariboflavin + 5'-deoxyadenosine + L-methionine + NH4(+) + H(+) [RHEA:55204]
Member: 7,8-didemethyl-8-hydroxy-5-deazariboflavin synthase (EC 4.3.1.32). Genes: SAMN04488567_0249 (A0A1G7KNS9)
  5-amino-5-(4-hydroxybenzyl)-6-(D-ribitylimino)-5,6-dihydrouracil + S-adenosyl-L-methionine = 7,8-didemethyl-8-hydroxy-5-deazariboflavin + 5'-deoxyadenosine + L-methionine + NH4(+) + H(+) [RHEA:55204]
